Pathway: Pentose phosphate pathway - Hydrogenophilus thermoluteolus
KEGG pathway htl00030
Organism: Hydrogenophilus thermoluteolus (Prokaryotes > Bacteria > other Pseudomonadota > Hydrogenophilus)
Derived from the reference map by orthology, which does not show that the pathway is active here.
Class: Metabolism > Carbohydrate metabolism

Pentose phosphate pathway, non-oxidative phase, fructose-6P => ribose-5P (module M00007, complete in this genome):
(1) D-Fructose 6-phosphate + D-Glyceraldehyde 3-phosphate <=> D-Erythrose 4-phosphate + D-Xylulose 5-phosphate (R01067, EC 2.2.1.1). Catalysed by transketolase: cbbT (HPTL_0828).
(2) D-Erythrose 4-phosphate + D-Fructose 6-phosphate <=> Sedoheptulose 7-phosphate + D-Glyceraldehyde 3-phosphate. Sedoheptulose 7-phosphate + D-Glyceraldehyde 3-phosphate <=> D-Erythrose 4-phosphate + D-Fructose 6-phosphate (R08575, EC 2.2.1.2). Catalysed by transaldolase: HPTL_1524.
(3) Sedoheptulose 7-phosphate + D-Glyceraldehyde 3-phosphate <=> D-Ribose 5-phosphate + D-Xylulose 5-phosphate (R01641, EC 2.2.1.1). Catalysed by transketolase: cbbT.
(4) D-Xylulose 5-phosphate <=> D-Ribulose 5-phosphate. D-Ribulose 5-phosphate <=> D-Xylulose 5-phosphate (R01529, EC 5.1.3.1). Catalysed by ribulose-phosphate 3-epimerase: HPTL_0689.
(5) D-Ribulose 5-phosphate <=> D-Ribose 5-phosphate. D-Ribose 5-phosphate <=> D-Ribulose 5-phosphate (R01056, EC 5.3.1.6). Catalysed by ribose 5-phosphate isomerase A: HPTL_1676.

Pentose phosphate pathway (Pentose phosphate cycle) (module M00004, partly present):
(1) beta-D-Glucose 6-phosphate => D-Glucono-1,5-lactone 6-phosphate. Reaction R02736 or R10907. No gene is listed for this step.
(2) D-Glucono-1,5-lactone 6-phosphate => 6-Phospho-D-gluconate. Reaction R02035. No gene is listed for this step.
(3) 6-Phospho-D-gluconate => D-Ribulose 5-phosphate. Reaction R01528 or R10221. No gene is listed for this step.
(4) D-Ribulose 5-phosphate <=> D-Xylulose 5-phosphate. Reaction R01529 (HPTL_0689), as in step 4 of module M00007.
(5) From the product of step 3: D-Ribulose 5-phosphate <=> D-Ribose 5-phosphate. Reaction R01056 (HPTL_1676), as in step 5 of module M00007.
(6) D-Ribose 5-phosphate + D-Xylulose 5-phosphate <=> Sedoheptulose 7-phosphate + D-Glyceraldehyde 3-phosphate. Reaction R01641 (cbbT), as in step 3 of module M00007.
(7) Sedoheptulose 7-phosphate + D-Glyceraldehyde 3-phosphate <=> D-Erythrose 4-phosphate + D-Fructose 6-phosphate. Reaction R08575 (HPTL_1524), as in step 2 of module M00007.
(8) D-Erythrose 4-phosphate + D-Xylulose 5-phosphate <=> D-Fructose 6-phosphate + D-Glyceraldehyde 3-phosphate. Reaction R01067 (cbbT), as in step 1 of module M00007.
(9) D-Fructose 6-phosphate <=> alpha-D-Glucose 6-phosphate. alpha-D-Glucose 6-phosphate <=> D-Fructose 6-phosphate (R13199, EC 5.3.1.9). Catalysed by glucose-6-phosphate isomerase: pgi (HPTL_0488).
(10) alpha-D-Glucose 6-phosphate <=> beta-D-Glucose 6-phosphate (R02739, EC 5.3.1.9). Catalysed by glucose-6-phosphate isomerase: pgi.

Formaldehyde assimilation, ribulose monophosphate pathway (module M00345, partly present):
(1) D-Ribulose 5-phosphate + Formaldehyde <=> D-arabino-Hex-3-ulose 6-phosphate. Reaction R05338. No gene is listed for this step.
(2) D-arabino-Hex-3-ulose 6-phosphate <=> D-Fructose 6-phosphate. Reaction R05339. No gene is listed for this step.
(3) D-Fructose 6-phosphate => D-Fructose 1,6-bisphosphate. ATP + D-Fructose 6-phosphate <=> ADP + D-Fructose 1,6-bisphosphate (R00756, EC 2.7.1.11). Catalysed by ATP-dependent phosphofructokinase / diphosphate-dependent phosphofructokinase: pfkA (HPTL_1166).
(4) D-Fructose 1,6-bisphosphate <=> D-Glyceraldehyde 3-phosphate. D-Fructose 1,6-bisphosphate <=> Glycerone phosphate + D-Glyceraldehyde 3-phosphate (R01068, EC 4.1.2.13). Catalysed by fructose-bisphosphate aldolase, class II: HPTL_0825, cbbA (HPTL_0834).

Further reactions:
* D-Ribose 5-phosphate <=> 5-Phospho-alpha-D-ribose 1-diphosphate. ATP + D-Ribose 5-phosphate <=> AMP + 5-Phospho-alpha-D-ribose 1-diphosphate (R01049, EC 2.7.6.1). Catalysed by ribose-phosphate pyrophosphokinase: HPTL_1761.
* D-Glyceraldehyde => D-Glycerate. D-Glyceraldehyde + H2O + Oxidized ferredoxin <=> D-Glycerate + H+ + Reduced ferredoxin (R08571, EC 1.2.7.5). Catalysed by aldehyde:ferredoxin oxidoreductase: HPTL_1471.
* D-Fructose 6-phosphate <=> D-Fructose 1,6-bisphosphate. Diphosphate + D-Fructose 6-phosphate <=> Orthophosphate + D-Fructose 1,6-bisphosphate (R00764, EC 2.7.1.90). Catalysed by ATP-dependent phosphofructokinase / diphosphate-dependent phosphofructokinase: pfkA.
* D-Fructose 1,6-bisphosphate => D-Fructose 6-phosphate. D-Fructose 1,6-bisphosphate + H2O <=> D-Fructose 6-phosphate + Orthophosphate (R00762, EC 3.1.3.11). Catalysed by fructose-1,6-bisphosphatase I / sedoheptulose-1,7-bisphosphatase: cbbF (HPTL_0830); fructose-1,6-bisphosphatase I: HPTL_0308.
* alpha-D-Glucose 6-phosphate <=> beta-D-Fructose 6-phosphate (R02740, EC 5.3.1.9). Catalysed by glucose-6-phosphate isomerase: pgi.
* D-Gluconic acid <=> 2-Keto-D-gluconic acid. D-Gluconic acid + NADP+ <=> 2-Keto-D-gluconic acid + NADPH + H+ (R01739, EC 1.1.1.215). Catalysed by glyoxylate/hydroxypyruvate/2-ketogluconate reductase: HPTL_0848.
* D-Glycerate => 2-Phospho-D-glycerate. D-Glycerate + ATP <=> 2-Phospho-D-glycerate + ADP (R08572, EC 2.7.1.165). Catalysed by glycerate 2-kinase: HPTL_0065.
* alpha-D-Ribose 1-phosphate <=> D-Ribose 5-phosphate (R01057, EC 5.4.2.2). Catalysed by phosphomannomutase / phosphoglucomutase: HPTL_1455.

Modules complete in this genome:
* PRPP biosynthesis, ribose-5P => PRPP (M00005)
* Pentose phosphate pathway, non-oxidative phase, fructose-6P => ribose-5P (M00007)
